A KEGG organism pathway
Organism: Acinetobacter ursingii (Prokaryotes > Bacteria > other Gammaproteobacteria > Acinetobacter)
Projected from a reference pathway through KEGG orthologs, so not all of it need apply to this organism.
Only part of this genome's gene assignments is listed here.

[Reaction sequence 1]
1) Choline => Betaine aldehyde. Choline + Acceptor <=> Betaine aldehyde + Reduced acceptor (R01025, EC 1.1.99.1). Catalysed by choline dehydrogenase: URS_1879.
2) Betaine aldehyde => Betaine. Betaine aldehyde + NAD+ + H2O <=> Betaine + NADH + 2 H+ (R02565, EC 1.2.1.8). Catalysed by betaine-aldehyde dehydrogenase: URS_1880. Alternatively: Betaine aldehyde + NADP+ + H2O <=> Betaine + NADPH + 2 H+ (R02566, EC 1.2.1.8). Catalysed by betaine-aldehyde dehydrogenase: URS_1880.

[Reaction sequence 2 (genes listed for only part of it)]
1) Tetrahydrofolate <=> 5,10-Methylenetetrahydrofolate. 5,10-Methylenetetrahydrofolate + Glycine + H2O <=> Tetrahydrofolate + L-Serine (R00945, EC 2.1.2.1). Catalysed by glycine hydroxymethyltransferase: URS_2302.
2) 5,10-Methylenetetrahydrofolate <=> 5,10-Methenyltetrahydrofolate. 5,10-Methylenetetrahydrofolate + NADP+ <=> 5,10-Methenyltetrahydrofolate + NADPH (R01220, EC 1.5.1.5). Catalysed by methylenetetrahydrofolate dehydrogenase (NADP+) / methenyltetrahydrofolate cyclohydrolase: URS_2143.
3) 5,10-Methenyltetrahydrofolate <=> 10-Formyltetrahydrofolate. 5,10-Methenyltetrahydrofolate + H2O <=> 10-Formyltetrahydrofolate + H+ (R01655, EC 3.5.4.9). Catalysed by methylenetetrahydrofolate dehydrogenase (NADP+) / methenyltetrahydrofolate cyclohydrolase: URS_2143.
4) 10-Formyltetrahydrofolate <=> Tetrahydrofolate. Reaction R00943.

[Reaction sequence 3 (genes listed for only part of it)]
1) L-Methionine => S-Adenosyl-L-methionine. Orthophosphate + Diphosphate + S-Adenosyl-L-methionine <=> ATP + L-Methionine + H2O (R00177, EC 2.5.1.6). Catalysed by S-adenosylmethionine synthetase: URS_2606.
2) S-Adenosyl-L-methionine => S-Adenosyl-L-homocysteine. S-Adenosyl-L-methionine + DNA cytosine <=> S-Adenosyl-L-homocysteine + 5-Methylcytosine in DNA (R04858, EC 2.1.1.37). Catalysed by DNA (cytosine-5)-methyltransferase 1: URS_0022, URS_1288.
3) S-Adenosyl-L-homocysteine => L-Homocysteine. S-Adenosyl-L-homocysteine + H2O <=> Adenosine + L-Homocysteine (R00192, EC 3.13.2.1). Catalysed by adenosylhomocysteinase: URS_3026.
4) L-Serine + L-Homocysteine => L-Cystathionine. Reaction R01290.

[Further reactions]
5-Methyltetrahydrofolate <=> Tetrahydrofolate. 5-Methyltetrahydrofolate + L-Homocysteine <=> Tetrahydrofolate + L-Methionine (R00946, EC 2.1.1.13). Catalysed by 5-methyltetrahydrofolate--homocysteine methyltransferase: URS_2103.
5,10-Methylenetetrahydrofolate <=> Dihydrofolate. dUMP + 5,10-Methylenetetrahydrofolate <=> Dihydrofolate + dTMP (R02101, EC 2.1.1.45). Catalysed by thymidylate synthase: URS_1559.
Dihydrofolate <=> Tetrahydrofolate. Tetrahydrofolate + NAD+ <=> Dihydrofolate + NADH + H+ (R00936, EC 1.5.1.3). Catalysed by dihydrofolate reductase: URS_1558.
Dihydrofolate <=> Tetrahydrofolate. Tetrahydrofolate + NADP+ <=> Dihydrofolate + NADPH + H+ (R00939, EC 1.5.1.3). Catalysed by dihydrofolate reductase: URS_1558.
5,10-Methylenetetrahydrofolate => 5-Methyltetrahydrofolate. 5-Methyltetrahydrofolate + NAD+ <=> 5,10-Methylenetetrahydrofolate + NADH + H+ (R07168, EC 1.5.1.54). Catalysed by methylenetetrahydrofolate reductase (NADH): URS_3027.
Folinic acid => 5,10-Methenyltetrahydrofolate. ATP + Folinic acid + H+ <=> ADP + Orthophosphate + 5,10-Methenyltetrahydrofolate (R02301, EC 6.3.3.2). Catalysed by 5-formyltetrahydrofolate cyclo-ligase: URS_1991.
5,10-Methenyltetrahydrofolate => Tetrahydrofolate. 5'-Phosphoribosylglycinamide + 5,10-Methenyltetrahydrofolate + H2O <=> 5'-Phosphoribosyl-N-formylglycinamide + Tetrahydrofolate (R04326, EC 2.1.2.2). Catalysed by phosphoribosylglycinamide formyltransferase 1: URS_0123.
10-Formyltetrahydrofolate => Tetrahydrofolate. 10-Formyltetrahydrofolate + H2O <=> Formate + Tetrahydrofolate (R00944, EC 3.5.1.10). Catalysed by formyltetrahydrofolate deformylase: URS_1551.
10-Formyltetrahydrofolate <=> Tetrahydrofolate. 10-Formyltetrahydrofolate + 5'-Phosphoribosylglycinamide <=> Tetrahydrofolate + 5'-Phosphoribosyl-N-formylglycinamide (R04325, EC 2.1.2.2). Catalysed by phosphoribosylglycinamide formyltransferase 1: URS_0123.
10-Formyltetrahydrofolate <=> Tetrahydrofolate. 10-Formyltetrahydrofolate + 1-(5'-Phosphoribosyl)-5-amino-4-imidazolecarboxamide <=> Tetrahydrofolate + 1-(5'-Phosphoribosyl)-5-formamido-4-imidazolecarboxamide (R04560, EC 2.1.2.3). Catalysed by phosphoribosylaminoimidazolecarboxamide formyltransferase / IMP cyclohydrolase: URS_2521.
Folate => Tetrahydrofolate. Tetrahydrofolate + 2 NAD+ <=> Folate + 2 NADH + 2 H+ (R00937, EC 1.5.1.3). Catalysed by dihydrofolate reductase: URS_1558.
Folate => Tetrahydrofolate. Tetrahydrofolate + 2 NADP+ <=> Folate + 2 NADPH + 2 H+ (R00940, EC 1.5.1.3). Catalysed by dihydrofolate reductase: URS_1558.
Folate <=> Dihydrofolate. Dihydrofolate + NAD+ <=> Folate + NADH + H+ (R02235, EC 1.5.1.3). Catalysed by dihydrofolate reductase: URS_1558.
Folate <=> Dihydrofolate. Dihydrofolate + NADP+ <=> Folate + NADPH + H+ (R02236, EC 1.5.1.3). Catalysed by dihydrofolate reductase: URS_1558.

[Other genes on the map]
URS_1625: dihydrolipoamide dehydrogenase [K00382; EC 1.8.1.4]
URS_1892: dihydrolipoamide dehydrogenase of 2-oxoglutarate dehydrogenase [K00382; EC 1.8.1.4]
URS_2790: glycine cleavage system H protein [K02437]

Name of this pathway: One carbon pool by folate - Acinetobacter ursingii
KEGG pathway aug00670
Class: Metabolism > Metabolism of cofactors and vitamins

[Modules complete in this genome]
Tetrahydrofolate biosynthesis, GTP => THF (M00126)
Betaine biosynthesis, choline => betaine (M00555)
